MapMan bin: Nutrient uptake > metal homeostasis > iron > long-distance iron transport > ferric cation chelator protein (FPN)
Species: Sorghum bicolor
Database: MapMan bin assignment (PLAZA 5.0)
Identifier: 25.4.2.5.2
Parent bin: Nutrient uptake > metal homeostasis > iron > long-distance iron transport

Genes assigned to this bin (1):
- LOC8061977 (solute carrier family 40 member 1)
